One subsystem of 2686091.3 (emmamglass/ProbioticsAndWomensHealth), a genome-scale metabolic model of Virgibacillus ihumii: 21 reactions and 27 genes.
The model file names no subsystems; reactions are grouped by the subsystem or pathway that their identifiers have in BiGG, VMH, KEGG or MetaCyc, so a group may be only a fragment of its pathway.
Gene identifiers with a prefix, such as vne:CFK40_14440, appear to be sequence matches in KEGG and can belong to other species.

1. D-Galactonate hydro-lyase, EC 4.2.1.6
   D-Galactonate → 2-Dehydro-3-deoxy-D-galactonate + H2O  (cytosol)
   Genes: vne:CFK40_14440 or grc:GI584_22570

2. 4-epimerase, EC 5.1.3.2
   UDP-glucose ⇌ UDP-galactose  (cytosol)
   Genes: hru:Halru_1024 or mtho:MOTHE_c06240 or avs:AWM76_07345 or bcoh:BC6307_20125 or grc:GI584_14720

3. UDPglucose:alpha-D-galactose-1-phosphate uridylyltransferase, EC 2.7.7.12
   UDP-glucose + D-Galactose 1-phosphate ⇌ UDP-galactose + Glucose-1-phosphate  (cytosol)
   Genes: vne:CFK40_03600

4. UDP-D-galactopyranose furanomutase, EC 5.4.99.9
   UDP-galactose ⇌ UDP-D-galacto-1,4-furanose  (cytosol)
   Genes: nmk:CHR53_23565

5. Protein-N(pai)-phosphohistidine:sugar N(pai)-phosphotransferase, EC 2.7.1.69
   beta-Lactose + Protein N-pros-phosphohistidine ⇌ Lactose-6-phosphate + Protein histidine  (cytosol)
   Genes: leq:BCB68_02665 or ssch:LH95_06740 or slz:B5P37_02955 or laca:LAC1533_0055 or str:Sterm_3457

6. Protein-N(pai)-phosphohistidine:sugar N(pai)-phosphotransferase, EC 2.7.1.69
   Dulcose + Protein N-pros-phosphohistidine ⇌ Galactitol 1-phosphate + Protein histidine  (cytosol)
   Genes: vil:CFK37_10465 or vil:CFK37_10470 or lao:AOX59_16185

7. Lactose galactohydrolase, EC 3.2.1.108
   H2O + beta-Lactose ⇌ beta D-Galactose + ALPHA-D-GLUCOSE  (cytosol)
   Genes: tsc:TSC_c19250 or ntr:B0W44_10695

8. Sucrose Alpha-Glucohydrolase, EC 3.2.1.10, 3.2.1.20, 3.2.1.26
   Sucrose + H2O ⇌ D-Fructose + ALPHA-D-GLUCOSE  (cytosol)
   Genes: ptb:DER53_07315 or laci:CW733_16145 or dco:SAMEA4475696_1400 or caby:Cabys_646 or vne:CFK40_06365

9. Melibiose Galactohydrolase, EC 3.2.1.22
   Melibiose + H2O ⇌ alpha-D-Galactose + ALPHA-D-GLUCOSE  (cytosol)
   Genes: kau:B6264_26150

10. R06070, EC 3.2.1.-, 3.2.1.22
   Melitose + H2O ⇌ Sucrose + alpha-D-Galactose  (cytosol)
   Genes: kau:B6264_26150

11. R03634, EC 3.2.1.22
   Stachyose + H2O ⇌ Melitose + alpha-D-Galactose  (cytosol)
   Genes: kau:B6264_26150

12. CTP:D-Tagatose 6-phosphate 1-phosphotransferase, EC 2.7.1.11
   D-Tagatose 6-phosphate + CTP ⇌ D-Tagatose 1,6-biphosphate + H+ + CDP  (cytosol)
   Genes: aqt:FN924_11985

13. ITP:D-Tagatose 6-phosphate 1-phosphotransferase, EC 2.7.1.11
   ITP + D-Tagatose 6-phosphate ⇌ H+ + IDP + D-Tagatose 1,6-biphosphate  (cytosol)
   Genes: aqt:FN924_11985

14. UTP:D-Tagatose 6-phosphate 1-phosphotransferase, EC 2.7.1.11
   UTP + D-Tagatose 6-phosphate ⇌ UDP + H+ + D-Tagatose 1,6-biphosphate  (cytosol)
   Genes: aqt:FN924_11985

15. ATP:D-tagatose-6-phosphate 1-phosphotransferase, EC 2.7.1.11, 2.7.1.144, 2.7.1.56
   ATP + D-Tagatose 6-phosphate ⇌ ADP + H+ + D-Tagatose 1,6-biphosphate  (cytosol)
   Genes: aqt:FN924_11985

16. Manninotriose Galactohydrolase, EC 3.2.1.22
   Manninotriose + H2O ⇌ Galactose + Melibiose  (cytosol)
   Genes: kau:B6264_26150

17. ATP:D-galactose 1-phosphotransferase, EC 2.7.1.6
   ATP + Galactose ⇌ D-Galactose 1-phosphate + ADP + H+  (cytosol)
   Genes: vil:CFK37_08430

18. Galactosylglycerol Galactohydrolase, EC 3.2.1.22
   Galactosylglycerol + H2O ⇌ Glycerol + Galactose  (cytosol)
   Genes: kau:B6264_26150

19. Melibiitol Galactohydrolase, EC 3.2.1.22
   Melibiitol + H2O ⇌ Galactose + Sorbitol  (cytosol)
   Genes: kau:B6264_26150

20. Epimelibiose Galactohydrolase, EC 3.2.1.22
   Epimelibiose + H2O ⇌ D-Mannose + Galactose  (cytosol)
   Genes: kau:B6264_26150

21. 3-O-Alpha-D-Galactosyl-1D-Myo-Inositol Galactohydrolase, EC 3.2.1.22
   Galactinol + H2O ⇌ Galactose + L-Inositol  (cytosol)
   Genes: kau:B6264_26150

Genes: ptb:DER53_07315, laci:CW733_16145, dco:SAMEA4475696_1400, caby:Cabys_646, vne:CFK40_06365, vne:CFK40_14440, grc:GI584_22570, hru:Halru_1024, mtho:MOTHE_c06240, avs:AWM76_07345, bcoh:BC6307_20125, grc:GI584_14720, leq:BCB68_02665, ssch:LH95_06740, slz:B5P37_02955, laca:LAC1533_0055, str:Sterm_3457, tsc:TSC_c19250, ntr:B0W44_10695, aqt:FN924_11985, vil:CFK37_08430, vil:CFK37_10465, vil:CFK37_10470, lao:AOX59_16185, vne:CFK40_03600, kau:B6264_26150, nmk:CHR53_23565

Subsystem: Galactose metabolism